7,8-dihydroneopterin triphosphate biosynthesis in Rhagologus leucostigma

Class: Cofactor biosynthesis. Proteins placed by automatic annotation (unreviewed entries).

Sub-pathway: 7,8-dihydroneopterin triphosphate from GTP
Step 1 of 1: GTP cyclohydrolase I (EC 3.5.4.16). Genes: Gch1 (RHALEU_R04184, A0A7K8BYZ2)
  GTP + H2O = 7,8-dihydroneopterin 3'-triphosphate + formate + H(+) [RHEA:17473]
